Organism: Limihaloglobus sulfuriphilus SM-Chi-D1, genome GCF_001999965.1 (Planctomycetota); 18 of 23 orthologous groups of one pathway present.

- AroGA, 3-deoxy-D-arabino-heptulosonate 7-phosphate (DAHP) synthase (COG2876; EC 2.5.1.54): SMSP2_RS05580 (WP_146683009.1, 280 aa)
- AroB, 3-dehydroquinate synthetase (COG0337; EC 4.2.3.4): SMSP2_RS05570 (WP_146683007.1, 344 aa)
- AroD, 3-dehydroquinate dehydratase (COG0710; EC 4.2.1.10): SMSP2_RS13645 (WP_146684586.1, 516 aa)
- AroE, Shikimate 5-dehydrogenase (COG0169; EC 1.1.1.25): SMSP2_RS13645 (WP_146684586.1, 516 aa)
- AroK, Shikimate kinase (COG0703; EC 2.7.1.71): SMSP2_RS05565 (WP_146683006.1, 178 aa)
- AroA, 5-enolpyruvylshikimate-3-phosphate synthase (COG0128; EC 2.5.1.19): SMSP2_RS05560 (WP_146683005.1, 417 aa)
- AroC, Chorismate synthase (COG0082; EC 4.2.3.5): SMSP2_RS05555 (WP_146683004.1, 338 aa)
- PheA, Chorismate mutase (COG1605; EC 5.4.99.5): SMSP2_RS05550 (WP_146683003.1, 351 aa)
- PheA2, Prephenate dehydratase (COG0077; EC 4.2.1.51): SMSP2_RS05550 (WP_146683003.1, 351 aa)
- TyrA, Prephenate dehydrogenase (COG0287; EC 1.3.1.12): SMSP2_RS05545 (WP_146683002.1, 258 aa)
- TrpE, Anthranilate/para-aminobenzoate synthases component I (COG0147): SMSP2_RS05615 (WP_146683015.1, 494 aa), SMSP2_RS06070 (WP_146683102.1, 583 aa)
- PabA, Anthranilate/para-aminobenzoate synthase component II (glutamine amidotransferase) (COG0512): SMSP2_RS05610 (WP_146683014.1, 191 aa)
- TrpD, Anthranilate phosphoribosyltransferase glycosyltransferase domain (COG0547; EC 2.4.2.18): SMSP2_RS05605 (WP_146683013.1, 337 aa)
- TrpF, Phosphoribosylanthranilate isomerase (COG0135; EC 5.3.1.24): SMSP2_RS05595 (WP_146683011.1, 217 aa)
- TrpC, Indole-3-glycerol phosphate synthase (COG0134; EC 4.1.1.48): SMSP2_RS05600 (WP_146683012.1, 266 aa)
- TrpA, Tryptophan synthase alpha chain (COG0159; EC 4.2.1.20): SMSP2_RS05585 (WP_146683010.1, 266 aa)
- TrpB, Tryptophan synthase beta chain (COG0133; EC 4.2.1.20): SMSP2_RS05590 (WP_237048849.1, 402 aa)
- TrpB2, Predicted alternative tryptophan synthase beta-subunit (paralog of TrpB) (COG1350; EC 4.2.1.20): SMSP2_RS08500 (WP_146683537.1, 462 aa)
Not found in this genome: AroG1 (COG0722), AroG2 (COG3200), AroQ (COG0757), AroK2 (COG1685), AroH (COG4401)

Pathway or system: Aromatic amino acid biosynthesis.
